Hydrogen sulfide biosynthesis in Stutzerimonas degradans

Class: Sulfur metabolism. Proteins placed by automatic annotation (unreviewed entries).

Sub-pathway: sulfite from sulfate
Step 1 of 3: sulfate adenylyltransferase (EC 2.7.7.4). Genes: cysD (CXK95_02990, A0A8E2QHK0)
  sulfate + ATP + H(+) = adenosine 5'-phosphosulfate + diphosphate [RHEA:18133]
Step 1 of 3: sulfate adenylyltransferase (EC 2.7.7.4); adenylyl-sulfate kinase (EC 2.7.1.25). Genes: cysN (CXK95_02985, A0A8E2QHP6)
  sulfate + ATP + H(+) = adenosine 5'-phosphosulfate + diphosphate [RHEA:18133]
  adenosine 5'-phosphosulfate + ATP = 3'-phosphoadenylyl sulfate + ADP + H(+) [RHEA:24152]
